EMBL GEMs Hyphomonas oceanitis SCH89: Fatty Acid Metabolism
Organism: Hyphomonas oceanitis SCH89
5 reactions.
The model file names no subsystems; reactions are grouped by the subsystem or pathway that their identifiers have in BiGG, VMH, KEGG or MetaCyc, so a group may be only a fragment of its pathway.

reaction | equation | compartment | EC | gene rule | PMID
FAO10 | ATP + 9 CoA + 7 FAD + 8 H2O + 8 NAD+ + Octadecenoate (n-C18:1) => 9 Acetyl-CoA + AMP + 7 FADH2 + 8 H+ + 8 NADH + Diphosphate | cytosol | - | - | -
FAO11 | ATP + 8 CoA + 6 FAD + 7 H2O + Hexadecenoate (n-C16:1) + 7 NAD+ => 8 Acetyl-CoA + AMP + 6 FADH2 + 7 H+ + 7 NADH + Diphosphate | cytosol | - | - | -
PLIPA1E160 | H2O + Phosphatidylethanolamine (dihexadecanoyl, n-C16:0) => 2-Acyl-sn-glycero-3-phosphoethanolamine (n-C16:0) + H+ + Hexadecanoate (n-C16:0) | cytosol | 3.1.1.32 | - | -
PLIPA1E180 | H2O + Phosphatidylethanolamine (dioctadecanoyl, n-C18:0) => 2-Acyl-sn-glycero-3-phosphoethanolamine (n-C18:0) + H+ + Octadecanoate (n-C18:0) | cytosol | 3.1.1.32 | - | -
FAS200 | 3 H+ + Malonyl-CoA + 2 NADPH + Octadecanoate (n-C18:0) => CO2 + CoA + H2O + 2 NADP+ + Arachidic acid | cytosol | - | - | -